MapMan bin: Chromatin organisation > post-translational histone modification > histone methylation > JmjC-domain histone demethylase activities > histone demethylase (PKDM12)
Species: Physcomitrium patens
Database: MapMan bin assignment (MapMan store resource 542)
Identifier: 12.3.1.4.9
Parent bin: Chromatin organisation > post-translational histone modification > histone methylation > JmjC-domain histone demethylase activities

Genes assigned to this bin (2):
- pp3c17_10850v3.1
- pp3c26_13750v3.1
